A KEGG organism pathway
Organism: Marnyiella aurantia (Prokaryotes > Bacteria > Bacteroidota > Marnyiella)
Projected from a reference pathway through KEGG orthologs, so not all of it need apply to this organism.
Only part of this genome's gene assignments is listed here.

## Genes
* H1R16_02205: thymidylate synthase [K00560; EC 2.1.1.45]

Name of this pathway: Folate transport and metabolism - Marnyiella aurantia
KEGG pathway cbau04981
Class: Organismal Systems > Digestive system
